Sulfur relay system - Lachancea thermotolerans
KEGG pathway lth04122
Organism: Lachancea thermotolerans (Eukaryotes > Fungi > Ascomycetes > Saccharomycetes)
The steps and any description are KEGG's general ones. This genome's genes are matched to them by orthology.
Class: Genetic Information Processing > Folding, sorting and degradation

Interactions and regulation (reference wiring, genes placed by orthology):
* Key: -> activation, -| inhibition, => induced expression, =| repressed expression, --- binding, -+- dissociation, ..> indirect effect, -/- lost interaction, ... state change.
* KLTH0H12210g [iscS] -> KLTH0D11616g [TST]
* KLTH0D11616g [TST] -> KLTH0F16346g [MOCS3]
* KLTH0G01694g [CTU1] -> KLTH0B05126g [CTU2]
* KLTH0H12210g [iscS] -> KLTH0F16346g [MOCS3]
* KLTH0F12716g [URM1] -> KLTH0F16346g [MOCS3]

Genes:
* KLTH0H12210g: cysteine desulfurase [K04487; EC 2.8.1.7]
* KLTH0D11616g: thiosulfate sulfurtransferase [K01011; EC 2.8.1.1, 2.8.1.2]
* KLTH0F12716g: ubiquitin-related modifier URM1 [K12161]
* KLTH0F16346g: KLTH0F16346p [K11996; EC 2.7.7.80, 2.8.1.11]
* KLTH0G01694g: KLTH0G01694p [K14168; EC 2.7.7.-]
* KLTH0B05126g: KLTH0B05126p [K14169]
